A6HWT9
Organism: Rattus norvegicus (translated from human by orthology)
Identifier: A6HWT9

Regulation collected from pathway and interaction resources:
1. E2f4 regulates transcription of A6HWT9 [HTRIdb; PMID 17531812]